# Terpenoid backbone biosynthesis - Peribacillus sp. R9-11
KEGG pathway peri00900
Organism: Peribacillus sp. R9-11 (Prokaryotes > Bacteria > Bacilli > Peribacillus)
The steps and any description are KEGG's general ones. This genome's genes are matched to them by orthology.
Class: Metabolism > Metabolism of terpenoids and polyketides

C5 isoprenoid biosynthesis, non-mevalonate pathway (module M00096, complete in this genome)
(1) D-Glyceraldehyde 3-phosphate + Pyruvate <=> 1-Deoxy-D-xylulose 5-phosphate. Pyruvate + D-Glyceraldehyde 3-phosphate <=> 1-Deoxy-D-xylulose 5-phosphate + CO2 (R05636, EC 2.2.1.7). Catalysed by 1-deoxy-D-xylulose-5-phosphate synthase: dxs (RE409_18620).
(2) 1-Deoxy-D-xylulose 5-phosphate => 2-C-Methyl-D-erythritol 4-phosphate. 2-C-Methyl-D-erythritol 4-phosphate + NADP+ <=> 1-Deoxy-D-xylulose 5-phosphate + NADPH + H+ (R05688, EC 1.1.1.267). Catalysed by 1-deoxy-D-xylulose-5-phosphate reductoisomerase: dxr (RE409_08965).
(3) 2-C-Methyl-D-erythritol 4-phosphate => 4-(Cytidine 5'-diphospho)-2-C-methyl-D-erythritol. 2-C-Methyl-D-erythritol 4-phosphate + CTP <=> 4-(Cytidine 5'-diphospho)-2-C-methyl-D-erythritol + Diphosphate (R05633, EC 2.7.7.60). Catalysed by 2-C-methyl-D-erythritol 4-phosphate cytidylyltransferase: ispD (RE409_00585).
(4) 4-(Cytidine 5'-diphospho)-2-C-methyl-D-erythritol => 2-Phospho-4-(cytidine 5'-diphospho)-2-C-methyl-D-erythritol. 4-(Cytidine 5'-diphospho)-2-C-methyl-D-erythritol + ATP <=> 2-Phospho-4-(cytidine 5'-diphospho)-2-C-methyl-D-erythritol + ADP (R05634, EC 2.7.1.148). Catalysed by 4-diphosphocytidyl-2-C-methyl-D-erythritol kinase: ispE (RE409_00275).
(5) 2-Phospho-4-(cytidine 5'-diphospho)-2-C-methyl-D-erythritol => 2-C-Methyl-D-erythritol 2,4-cyclodiphosphate. 2-Phospho-4-(cytidine 5'-diphospho)-2-C-methyl-D-erythritol <=> 2-C-Methyl-D-erythritol 2,4-cyclodiphosphate + CMP (R05637, EC 4.6.1.12). Catalysed by 2-C-methyl-D-erythritol 2,4-cyclodiphosphate synthase: ispF (RE409_00590).
(6) 2-C-Methyl-D-erythritol 2,4-cyclodiphosphate => 1-Hydroxy-2-methyl-2-butenyl 4-diphosphate. 2-C-Methyl-D-erythritol 2,4-cyclodiphosphate + 2 Reduced ferredoxin <=> 1-Hydroxy-2-methyl-2-butenyl 4-diphosphate + H2O + 2 Oxidized ferredoxin (R08689, EC 1.17.7.1). Catalysed by (E)-4-hydroxy-3-methylbut-2-enyl-diphosphate synthase: ispG (RE409_18995). Alternatively: 1-Hydroxy-2-methyl-2-butenyl 4-diphosphate + H2O + Oxidized flavodoxin <=> 2-C-Methyl-D-erythritol 2,4-cyclodiphosphate + Reduced flavodoxin (R10859, EC 1.17.7.3). Catalysed by (E)-4-hydroxy-3-methylbut-2-enyl-diphosphate synthase: ispG.
(7) 1-Hydroxy-2-methyl-2-butenyl 4-diphosphate => Isopentenyl diphosphate. 1-Hydroxy-2-methyl-2-butenyl 4-diphosphate + 2 Reduced ferredoxin + 2 H+ <=> Isopentenyl diphosphate + 2 Oxidized ferredoxin + H2O (R05884, EC 1.17.7.4). Catalysed by 4-hydroxy-3-methylbut-2-en-1-yl diphosphate reductase: RE409_19045.
(8) Isopentenyl diphosphate <=> Dimethylallyl diphosphate (R01123, EC 5.3.3.2). Catalysed by isopentenyl-diphosphate Delta-isomerase: fni (RE409_18020).

C10-C20 isoprenoid biosynthesis, bacteria (module M00364, complete in this genome)
(1) Dimethylallyl diphosphate + Isopentenyl diphosphate => Geranyl diphosphate. Dimethylallyl diphosphate + Isopentenyl diphosphate <=> Diphosphate + Geranyl diphosphate (R01658, EC 2.5.1.1). Catalysed by geranylgeranyl diphosphate synthase, type II: RE409_18625.
(2) Geranyl diphosphate + Isopentenyl diphosphate => trans,trans-Farnesyl diphosphate. Geranyl diphosphate + Isopentenyl diphosphate <=> Diphosphate + trans,trans-Farnesyl diphosphate (R02003, EC 2.5.1.10). Catalysed by geranylgeranyl diphosphate synthase, type II: RE409_18625.
(3) trans,trans-Farnesyl diphosphate + Isopentenyl diphosphate => Geranylgeranyl diphosphate. trans,trans-Farnesyl diphosphate + Isopentenyl diphosphate <=> Diphosphate + Geranylgeranyl diphosphate (R02061, EC 2.5.1.29). Catalysed by geranylgeranyl diphosphate synthase, type II: RE409_18625.

Further reactions
* Acetyl-CoA <=> Acetoacetyl-CoA. 2 Acetyl-CoA <=> CoA + Acetoacetyl-CoA (R00238, EC 2.3.1.9). Catalysed by acetyl-CoA C-acetyltransferase: RE409_10685, RE409_10695, RE409_12775, RE409_21200, RE409_22330, RE409_26815, RE409_28200.
* trans-Anhydromevalonate 5-phosphate => Isopentenyl phosphate. trans-Anhydromevalonate 5-phosphate <=> Isopentenyl phosphate + CO2 (R12895, EC 4.1.1.126). Catalysed by flavin prenyltransferase: RE409_28245.
* 1-Hydroxy-2-methyl-2-butenyl 4-diphosphate => Dimethylallyl diphosphate. Dimethylallyl diphosphate + 2 Oxidized ferredoxin + H2O <=> 1-Hydroxy-2-methyl-2-butenyl 4-diphosphate + 2 Reduced ferredoxin + 2 H+ (R08210, EC 1.17.7.4). Catalysed by 4-hydroxy-3-methylbut-2-en-1-yl diphosphate reductase: RE409_19045.
* trans,trans-Farnesyl diphosphate => di-trans,poly-cis-Undecaprenyl diphosphate. trans,trans-Farnesyl diphosphate + 8 Isopentenyl diphosphate <=> di-trans,poly-cis-Undecaprenyl diphosphate + 8 Diphosphate (R06447, EC 2.5.1.31). Catalysed by undecaprenyl diphosphate synthase: RE409_08955.
* trans,trans-Farnesyl diphosphate => all-trans-Heptaprenyl diphosphate. trans,trans-Farnesyl diphosphate + 4 Isopentenyl diphosphate <=> all-trans-Heptaprenyl diphosphate + 4 Diphosphate (R09247, EC 2.5.1.30). Catalysed by heptaprenyl diphosphate synthase component 1: RE409_17950; heptaprenyl diphosphate synthase component 2: hepT (RE409_17940).

Modules complete in this genome
* C10-C20 isoprenoid biosynthesis, bacteria (M00364)
* C5 isoprenoid biosynthesis, non-mevalonate pathway (M00096)
